RNA biosynthesis > RNA polymerase I-dependent transcription > transcription termination factor (TTF1)
Aquilegia oxysepala, MapMan bin assignment (PLAZA 5.0)

Identifier: 15.2.6
Parent bin: RNA biosynthesis > RNA polymerase I-dependent transcription

Genes assigned to this bin (3):
- Aqoxy2G04188
- Aqoxy4G00232
- Aqoxy6G03074
